Organism: Hordeum vulgare
Source: MapMan bin assignment (PLAZA 5.0)

Genes assigned to this bin (2):
- Horvu_MOREX_2H01G359900
- Horvu_MOREX_1H01G609700

MapMan bin: Cell cycle organisation > DNA replication > telomere replication > telomere integrity maintenance complex > component TEN1
Identifier: 13.2.5.2.2
Parent bin: Cell cycle organisation > DNA replication > telomere replication > telomere integrity maintenance complex
